Organism: Allonocardiopsis opalescens. Proteins placed by automatic annotation (unreviewed entries).

Sub-pathway: IMP from hypoxanthine
Step 1 of 1: hypoxanthine phosphoribosyltransferase (EC 2.4.2.8). Genes: CLV72_105201 (A0A2T0Q248)
  IMP + diphosphate = hypoxanthine + 5-phospho-alpha-D-ribose 1-diphosphate [RHEA:17973]
  GMP + diphosphate = guanine + 5-phospho-alpha-D-ribose 1-diphosphate [RHEA:25424]

Pathway: IMP biosynthesis via salvage pathway (purine metabolism) in Allonocardiopsis opalescens.
